Organism: Carpinus fangiana
Source: MapMan bin assignment (PLAZA 5.0)

Genes assigned to this bin (1):
- Cfa015745

MapMan bin: Nucleotide metabolism > purines > catabolism > guanosine deaminase (GSDA)
Identifier: 6.1.5.2
Parent bin: Nucleotide metabolism > purines > catabolism
